Phytohormone action > cytokinin > conjugation and degradation > UDP-dependent glycosyl transferase
Setaria italica, MapMan bin assignment (PLAZA 5.0)

Identifier: 11.4.3.1
Parent bin: Phytohormone action > cytokinin > conjugation and degradation

Genes assigned to this bin (8):
Seita.2G419800, Seita.7G139300, Seita.7G194200, Seita.7G194300, Seita.7G194600, Seita.7G194700, Seita.7G194800, Seita.7G194900
